23S rRNA modification in Thalassotalea crassostreae LPB0090

Genome GCF_001831495.1 (Gammaproteobacteria); 10 of 12 orthologous groups present.

- RlmE, 23S rRNA U2552 (ribose-2'-O)-methylase RlmE/FtsJ (COG0293; EC 2.1.1.166): LT090_RS07425 (WP_068545357.1, 211 aa)
  uridine(2552) in 23S rRNA + S-adenosyl-L-methionine = 2'-O-methyluridine(2552) in 23S rRNA + S-adenosyl-L-homocysteine + H(+)
- RlmF, 23S rRNA A1618 N6-methylase RlmF (COG3129; EC 2.1.1.181): LT090_RS12035 (WP_068545725.1, 321 aa)
  adenosine(1618) in 23S rRNA + S-adenosyl-L-methionine = N(6)-methyladenosine(1618) in 23S rRNA + S-adenosyl-L-homocysteine + H(+)
- RlmH, 23S rRNA pseudoU1915 N3-methylase RlmH (COG1576; EC 2.1.1.177): LT090_RS11260 (WP_068547496.1, 156 aa)
  pseudouridine(1915) in 23S rRNA + S-adenosyl-L-methionine = N(3)-methylpseudouridine(1915) in 23S rRNA + S-adenosyl-L-homocysteine + H(+)
- RlmJ, 23S rRNA A2030 N6-methylase RlmJ (COG2961; EC 2.1.1.266): LT090_RS08855 (WP_068547680.1, 274 aa)
  adenosine(2030) in 23S rRNA + S-adenosyl-L-methionine = N(6)-methyladenosine(2030) in 23S rRNA + S-adenosyl-L-homocysteine + H(+)
- RlmK, 23S rRNA G2069 N7-methylase RlmK or C1962 C5-methylase RlmI (COG1092; EC 2.1.1.264): LT090_RS03100 (WP_068544753.1, 301 aa), LT090_RS07995 (WP_068546426.1, 396 aa), LT090_RS08070 (WP_068546415.1, 709 aa)
  guanosine(2069) in 23S rRNA + S-adenosyl-L-methionine = N(2)-methylguanosine(2069) in 23S rRNA + S-adenosyl-L-homocysteine + H(+)
- RlmL, 23S rRNA G2445 N2-methylase RlmL (COG0116; EC 2.1.1.173): LT090_RS08070 (WP_068546415.1, 709 aa)
  guanosine(2445) in 23S rRNA + S-adenosyl-L-methionine = N(2)-methylguanosine(2445) in 23S rRNA + S-adenosyl-L-homocysteine + H(+)
- RlmM, 23S rRNA C2498 (ribose-2'-O)-methylase RlmM (COG2933; EC 2.1.1.186): LT090_RS10205 (WP_068545364.1, 364 aa)
  cytidine(2498) in 23S rRNA + S-adenosyl-L-methionine = 2'-O-methylcytidine(2498) in 23S rRNA + S-adenosyl-L-homocysteine + H(+)
- RlmN, 23S rRNA A2503 and tRNA A37 adenine C2-methylase RlmN (COG0820; EC 2.1.1.192): LT090_RS03715 (WP_068546132.1, 375 aa)
  (1) adenosine(2503) in 23S rRNA + 2 reduced [2Fe-2S]-[ferredoxin] + 2 S-adenosyl-L-methionine = 2-methyladenosine(2503) in 23S rRNA + 5'-deoxyadenosine + L-methionine + 2 oxidized [2Fe-2S]-[ferredoxin] + S-adenosyl-L-homocysteine. (2) adenosine(37) in tRNA + 2 reduced [2Fe-2S]-[ferredoxin] + 2 S-adenosyl-L-methionine = 2-methyladenosine(37) in tRNA + 5'-deoxyadenosine + L-methionine + 2 oxidized [2Fe-2S]-[ferredoxin] + S-adenosyl-L-homocysteine
- RlhA, 23S rRNA C2501 and tRNA U34 5'-hydroxylation protein RlhA/YrrN/YrrO (COG0826): LT090_RS12665 (WP_068545611.1, 476 aa)
- RluA, 23S rRNA- or tRNA-specific pseudouridine synthase RluA (COG0564; EC 5.4.99.28;EC 5.4.99.29): LT090_RS03510 (WP_068544612.1, 222 aa), LT090_RS04215 (WP_082897130.1, 238 aa), LT090_RS04455 (WP_068546724.1, 289 aa), LT090_RS06240 (WP_082897055.1, 264 aa), LT090_RS06995 (WP_082897067.1, 343 aa), LT090_RS11740 (WP_068545788.1, 324 aa), LT090_RS14200 (WP_068545824.1, 564 aa)
  uridine(32) in tRNA = pseudouridine(32) in tRNA; uridine(746) in 23S rRNA = pseudouridine(746) in 23S rRNA
Not found in this genome: MrnC (COG1939), YhaM (COG3481)
